Regulon: 28872.t000013 targets
Species: Ricinus communis
Database: PlantRegMap
Method: promoter scan with the factor's binding motif, no further support

Genes with the motif in their promoter (319):
29810.t000011, 28842.t000023, 29830.t000019, 29333.t000060, 30099.t000028, 27471.t000018, 30024.t000058, 30171.t000017, 29739.t000048, 29666.t000028, 29868.t000006, 28223.t000003, 30128.t000293, 29958.t000003, 30131.t000061, 29912.t000282, 30180.t000032, 30190.t000015, 31926.t000002, 29904.t000038, 29489.t000005, 29851.t000145, 29942.t000016, 30147.t000140, 28238.t000003,
30170.t000164, 30128.t000405, 55994.t000002, 51604.t000001, 29942.t000017, 29842.t000119, 28176.t000005, 30076.t000211, 28153.t000017, 29270.t000002, 29820.t000033, 30147.t000707, 57249.t000001, 30221.t000022, 32372.t000001, 51023.t000001, 40082.t000001, 29769.t000015, 30200.t000018, 29726.t000034, 29841.t000173, 30063.t000031, 30174.t000265, 52283.t000002, 30128.t000349,
28623.t000019, 28859.t000005, 29841.t000093, 29629.t000011, 35944.t000001, 29990.t000016, 58844.t000001, 29983.t000163, 30072.t000051, 46741.t000001, 29646.t000019, 27732.t000018, 28535.t000001, 27446.t000010, 27883.t000002, 33421.t000002, 29726.t000191, 30147.t000218, 29912.t000115, 30174.t000530, 29957.t000050, 30174.t000484, 30170.t000487, 29889.t000169, 29838.t000100,
30027.t000032, 29405.t000011, 35944.t000002, 29835.t000009, 29822.t000045, 27739.t000001, 29727.t000024, 29958.t000004, 29687.t000032, 29941.t000003, 29908.t000243, 30068.t000094, 27675.t000005, 29216.t000002, 30128.t000257, 29948.t000032, 28732.t000001, 29822.t000119, 32383.t000002, 30169.t000156, 29308.t000003, 29864.t000060, 30068.t000131, 30099.t000047, 28401.t000002,
30190.t000507, 29904.t000068, 37353.t000001, 29976.t000002, 30170.t000014, 30170.t000661, 29917.t000017, 29428.t000001, 30146.t000030, 30041.t000002, 30170.t000493, 29917.t000033, 29739.t000075, 28842.t000022, 29830.t000020, 34826.t000001, 29938.t000004, 27472.t000014, 29729.t000025, 31547.t000002, 29636.t000002, 29806.t000031, 29729.t000109, 29848.t000060, 29333.t000034,
29933.t000058, 39396.t000001, 28304.t000009, 29943.t000007, 29848.t000256, 43408.t000001, 29994.t000026, 29648.t000098, 29983.t000041, 30131.t000411, 30113.t000012, 27446.t000009, 55084.t000001, 48468.t000001, 38840.t000001, 29479.t000002, 30005.t000012, 29751.t000052, 28516.t000001, 28180.t000009, 30170.t000226, 41666.t000002, 29636.t000032, 29912.t000244, 30180.t000028,
29983.t000093, 30099.t000108, 30099.t000052, 30076.t000194, 59166.t000001, 30078.t000110, 30170.t000622, 29588.t000039, 29842.t000103, 30190.t000587, 30178.t000026, 37353.t000002, 29795.t000002, 29757.t000041, 30010.t000025, 30115.t000008, 30076.t000061, 30170.t000692, 27749.t000004, 29844.t000176, 29912.t000275, 55223.t000002, 29883.t000070, 29826.t000023, 29883.t000038,
30170.t000482, 29917.t000025, 29636.t000015, 30174.t000338, 29844.t000016, 29806.t000024, 28555.t000002, 27544.t000001, 29841.t000132, 27651.t000003, 34637.t000002, 30131.t000132, 30417.t000001, 30213.t000015, 29666.t000039, 30093.t000002, 28166.t000053, 30204.t000066, 30170.t000358, 29848.t000173, 28554.t000001, 31924.t000002, 28176.t000009, 30190.t000184, 30066.t000044,
29933.t000008, 29738.t000007, 30174.t000376, 29917.t000078, 50285.t000001, 29804.t000046, 27466.t000002, 29729.t000110, 30169.t000137, 29807.t000027, 30128.t000139, 57154.t000001, 29869.t000056, 29843.t000012, 28565.t000015, 29680.t000071, 28152.t000034, 30205.t000012, 28641.t000001, 29908.t000309, 29568.t000012, 29737.t000016, 30055.t000021, 34522.t000002, 29615.t000019,
29737.t000034, 29842.t000156, 30170.t000474, 31523.t000001, 30042.t000022, 49681.t000001, 30051.t000004, 29482.t000011, 27675.t000006, 29729.t000055, 29927.t000030, 29929.t000174, 29883.t000076, 30076.t000120, 29709.t000033, 29758.t000019, 29904.t000147, 29827.t000057, 29889.t000007, 36010.t000001, 29912.t000133, 29610.t000004, 27904.t000009, 30147.t000376, 29904.t000025,
29904.t000133, 30041.t000003, 30169.t000362, 29661.t000004, 29154.t000012, 29864.t000044, 28644.t000024, 30169.t000332, 29867.t000003, 30174.t000523, 30146.t000182, 28555.t000001, 29070.t000005, 30146.t000039, 30115.t000015, 29700.t000012, 29825.t000005, 30073.t000082, 29850.t000010, 29611.t000009, 30152.t000036, 30111.t000045, 30066.t000012, 30147.t000574, 27530.t000007,
29822.t000071, 29669.t000009, 29706.t000029, 29681.t000067, 29904.t000150, 30204.t000070, 29308.t000011, 29917.t000075, 27467.t000006, 30078.t000047, 30111.t000026, 29678.t000003, 29654.t000009, 30131.t000200, 29728.t000026, 30189.t000041, 30154.t000020, 46741.t000002, 29912.t000029, 29648.t000060, 29801.t000152, 29866.t000013, 29308.t000005, 28153.t000006, 29751.t000050,
29661.t000005, 55436.t000001, 29933.t000060, 30190.t000332, 29953.t000009, 30147.t000151, 30075.t000043, 29747.t000053, 30111.t000025, 27985.t000014, 29908.t000023, 29168.t000008, 49681.t000002, 29602.t000006, 29850.t000006, 29933.t000048, 28223.t000004, 29968.t000033, 28872.t000014
